A KEGG organism pathway
Organism: Chryseobacterium carnipullorum (Prokaryotes > Bacteria > Bacteroidota > Chryseobacterium)
Derived from the reference map by orthology, which does not show that the pathway is active here.

Reactions
Succinate + Quinone => Fumarate + Hydroquinone. Quinone + Succinate <=> Hydroquinone + Fumarate (R02164, EC 1.3.5.1). Catalysed by succinate dehydrogenase flavoprotein subunit: EG346_09255, EG346_12400; succinate dehydrogenase iron-sulfur subunit: EG346_09260, EG346_12395.
Ubiquinone + NADH + H+ => Ubiquinol + NAD+. Ubiquinone + NADH + H+ + 4 H+ <=> Ubiquinol + NAD+ + 4 H+ (R11945, EC 7.1.1.2). Catalysed by NADH-quinone oxidoreductase subunit A: EG346_02415; NADH-quinone oxidoreductase subunit B: EG346_02420; NADH-quinone oxidoreductase subunit C: EG346_02425; NADH-quinone oxidoreductase subunit D: nuoD (EG346_02430); NADH-quinone oxidoreductase subunit E: EG346_02435; NADH-quinone oxidoreductase subunit F: nuoF (EG346_02440); NADH-quinone oxidoreductase subunit G: EG346_02450; NADH-quinone oxidoreductase subunit H: nuoH (EG346_02455); NADH-quinone oxidoreductase subunit I: EG346_02460; NADH-quinone oxidoreductase subunit J: EG346_02465; NADH-quinone oxidoreductase subunit K: nuoK (EG346_02470); NADH-quinone oxidoreductase subunit L: EG346_02475; NADH-quinone oxidoreductase subunit M: EG346_02480.

Other genes on the map
EG346_07890: CcoQ/FixQ family Cbb3-type cytochrome c oxidase assembly chaperone [K00407]
EG346_22870: cytochrome ubiquinol oxidase subunit I [K00425; EC 7.1.1.7]
EG346_22875: cytochrome d ubiquinol oxidase subunit II [K00426; EC 7.1.1.7]
ppk1 (EG346_12200): polyphosphate kinase 1 [K00937; EC 2.7.4.1]
EG346_20440: inorganic pyrophosphatase [K01507; EC 3.6.1.1]
atpB (EG346_18220): F-type H+-transporting ATPase subunit a [K02108]
atpE (EG346_18225): F-type H+-transporting ATPase subunit c [K02110]
EG346_18240: F0F1 ATP synthase subunit alpha [K02111; EC 7.1.2.2, 7.2.2.1]
EG346_18610: F0F1 ATP synthase subunit beta [K02112; EC 7.1.2.2, 7.2.2.1]
atpH (EG346_18235): F-type H+-transporting ATPase subunit delta [K02113]
atpG (EG346_18245): F-type H+-transporting ATPase subunit gamma [K02115]
EG346_10540: NAD(P)/FAD-dependent oxidoreductase [K03885; EC 1.6.5.9]
ccoN (EG346_07895): cytochrome-c oxidase, cbb3-type subunit I [K15862; EC 7.1.1.9]
ccoN (EG346_10320): cytochrome-c oxidase, cbb3-type subunit I [K15862; EC 7.1.1.9]

The pathway described above: Oxidative phosphorylation - Chryseobacterium carnipullorum
KEGG pathway ccau00190
Class: Metabolism > Energy metabolism

Modules complete in this genome
Cytochrome c oxidase, cbb3-type (M00156)
F-type ATPase, prokaryotes and chloroplasts (M00157)
